A KEGG organism pathway
Organism: Oncorhynchus mykiss (rainbow trout) (Eukaryotes > Animals > Fishes > other Teleostei)
The steps and any description are KEGG's general ones. This genome's genes are matched to them by orthology.

[Interactions and regulation (reference wiring, genes placed by orthology)]
- 110485936 [RAPTOR]/110493661 [RAPTOR] binds mtor.
- mtor binds 110499175 [MLST8].
- The complex of 110485936 [RAPTOR]/110493661 [RAPTOR] + mtor + 110499175 [MLST8] inhibits the complex of 110504046 [ULK2]/110507875 [ULK2] + atg13/110506324 [ATG13] + 110533658 [ATG101]/110537466 [ATG101] by phosphorylation.
- The complex of 110485936 [RAPTOR]/110493661 [RAPTOR] + mtor + 110499175 [MLST8] activates igbp1/110533848 [IGBP1].
- igbp1/110533848 [IGBP1] activates ppp2cb group (ppp2cb, 110489177 [PPP2C], 110504529 [PPP2C], 110509534 [PPP2C], 110526131 [PPP2C], 110533384 [PPP2C], 110537728 [PPP2C]).
- ppp2cb group inhibits the complex of 110504046 [ULK2]/110507875 [ULK2] + atg13/110506324 [ATG13] + 110533658 [ATG101]/110537466 [ATG101] by dephosphorylation.
- 110504046 [ULK2]/110507875 [ULK2] activates atg13/110506324 [ATG13].
- atg13/110506324 [ATG13] binds 110533658 [ATG101]/110537466 [ATG101].
- 110500468 [PIK3C3] activates 1-Phosphatidyl-D-myo-inositol by phosphorylation.
- atg10 activates 110537203 [ATG12]/118936409 [ATG12].
- 110486995 [ATG5]/110514282 [ATG5] binds 110537203 [ATG12]/118936409 [ATG12].
- atg16l1 binds the complex of 110537203 [ATG12]/118936409 [ATG12] + 110486995 [ATG5]/110514282 [ATG5].
- The complex of atg16l1 + 110537203 [ATG12]/118936409 [ATG12] + 110486995 [ATG5]/110514282 [ATG5] indirectly activates gbrap group (gbrap, gabarapl2, 110509134 [GABARAP], 110513840 [GABARAP], 110531818 [GABARAP], 110534218 [GABARAP], 110537275 [GABARAP], 118944417 [GABARAP]).
- The complex of atg16l1 + 110537203 [ATG12]/118936409 [ATG12] + 110486995 [ATG5]/110514282 [ATG5] activates 110495621 [ATG3]/110495622 [ATG3].
- 110495621 [ATG3]/110495622 [ATG3] activates gbrap group.
- atg4c group (atg4c, atg4b, 110485631 [ATG4], 110485632 [ATG4], 110486523 [ATG4], 110510165 [ATG4], 110525986 [ATG4], 110534163 [ATG4], 110538483 [ATG4]) activates gbrap group.
- atg4c group inhibits the complex of gbrap group + Phosphatidylethanolamine.
- atg7 activates 110537203 [ATG12]/118936409 [ATG12] and gbrap group.

[Genes]
- 110500468: phosphatidylinositol 3-kinase catalytic subunit type 3 isoform X1 [K00914; EC 2.7.1.137]
- 110489177: serine/threonine-protein phosphatase 2A catalytic subunit alpha isoform [K04382; EC 3.1.3.16]
- 110504529: serine/threonine-protein phosphatase 2A catalytic subunit alpha isoform isoform X1 [K04382; EC 3.1.3.16]
- 110509534: serine/threonine-protein phosphatase 2A catalytic subunit beta isoform [K04382; EC 3.1.3.16]
- ppp2cb (110523185): serine/threonine-protein phosphatase 2A catalytic subunit beta isoform [K04382; EC 3.1.3.16]
- 110526131: serine/threonine-protein phosphatase 2A catalytic subunit beta isoform [K04382; EC 3.1.3.16]
- 110533384: serine/threonine-protein phosphatase 2A catalytic subunit alpha isoform isoform X1 [K04382; EC 3.1.3.16]
- 110537728: serine/threonine-protein phosphatase 2A catalytic subunit alpha isoform [K04382; EC 3.1.3.16]
- mtor (100136723): serine/threonine-protein kinase mTOR isoform X1 [K07203; EC 2.7.11.1]
- 110485936: regulatory-associated protein of mTOR isoform X1 [K07204]
- 110493661: regulatory-associated protein of mTOR isoform X1 [K07204]
- 110499175: target of rapamycin complex subunit lst8 [K08266]
- 110504046: serine/threonine-protein kinase ULK2 isoform X1 [K08269; EC 2.7.11.1]
- 110507875: serine/threonine-protein kinase ULK2 isoform X1 [K08269; EC 2.7.11.1]
- 110506324: autophagy-related protein 13 isoform X1 [K08331]
- atg13 (110526208): autophagy-related protein 13 isoform X1 [K08331]
- 110534090: phosphoinositide 3-kinase regulatory subunit 4 isoform X1 [K08333; EC 2.7.11.1]
- 110534114: phosphoinositide 3-kinase regulatory subunit 4 isoform X1 [K08333; EC 2.7.11.1]
- becn1 (100136134): beclin-1 [K08334]
- 110537203: ubiquitin-like protein ATG12 [K08336]
- 118936409: ubiquitin-like protein ATG12 [K08336]
- atg7 (110528660): ubiquitin-like modifier-activating enzyme ATG7 [K08337]
- 110486995: autophagy protein 5 [K08339]
- 110514282: autophagy protein 5 [K08339]
- gbrap (100305187): Gamma-aminobutyric acid receptor-associated protein [K08341]
- gabarapl2 (100305205): Gamma-aminobutyric acid receptor-associated protein-like 2 [K08341]
- 110509134: gamma-aminobutyric acid receptor-associated protein-like 1 [K08341]
- 110513840: gamma-aminobutyric acid receptor-associated protein-like 2 [K08341]
- 110531818: gamma-aminobutyric acid receptor-associated protein [K08341]
- 110534218: gamma-aminobutyric acid receptor-associated protein isoform X1 [K08341]
- 110537275: gamma-aminobutyric acid receptor-associated protein-like 1 [K08341]
- 118944417: gamma-aminobutyric acid receptor-associated protein-like 2 [K08341]
- 110485631: cysteine protease ATG4D [K08342; EC 3.4.22.-]
- 110485632: cysteine protease ATG4D [K08342; EC 3.4.22.-]
- 110486523: cysteine protease ATG4D isoform X1 [K08342; EC 3.4.22.-]
- 110510165: cysteine protease ATG4A isoform X1 [K08342; EC 3.4.22.-]
- atg4c (110524740): cysteine protease ATG4C [K08342; EC 3.4.22.-]
- atg4b (110524873): cysteine protease ATG4B isoform X1 [K08342; EC 3.4.22.-]
- 110525986: cysteine protease ATG4B isoform X1 [K08342; EC 3.4.22.-]
- 110534163: cysteine protease ATG4A [K08342; EC 3.4.22.-]
- 110538483: cysteine protease ATG4D [K08342; EC 3.4.22.-]
- 110495621: ubiquitin-like-conjugating enzyme ATG3 isoform X1 [K08343]
- 110495622: ubiquitin-like-conjugating enzyme ATG3 isoform X3 [K08343]
- 110533848: immunoglobulin-binding protein 1 [K17606]
- igbp1 (110537273): immunoglobulin-binding protein 1 [K17606]
- atg10 (110509637): ubiquitin-like-conjugating enzyme ATG10 isoform X1 [K17888]
- atg16l1 (110507314): autophagy-related protein 16-1 isoform X1 [K17890]
- atg2a (110487761): autophagy-related protein 2 homolog A [K17906]
- 110504653: autophagy-related protein 2 homolog A [K17906]
- atg2b (110505561): autophagy-related protein 2 homolog B [K17906]
- 110495766: autophagy-related protein 9A [K17907]
- 110508585: autophagy-related protein 9A [K17907]
- 110528796: autophagy-related protein 9A [K17907]
- atg9b (110530479): autophagy-related protein 9B isoform X1 [K17907]
- 110487112: WD repeat domain phosphoinositide-interacting protein 1 [K17908]
- wipi1 (110487114): WD repeat domain phosphoinositide-interacting protein 1 [K17908]
- 110499214: WD repeat domain phosphoinositide-interacting protein 1 [K17908]
- 110502931: WD repeat domain phosphoinositide-interacting protein 1 [K17908]
- wipi2 (110513171): WD repeat domain phosphoinositide-interacting protein 2 isoform X1 [K17908]
- 110514879: WD repeat domain phosphoinositide-interacting protein 2 isoform X1 [K17908]
- 110533658: autophagy-related protein 101 [K19730]
- 110537466: autophagy-related protein 101 [K19730]

This pathway is Autophagy - other - Oncorhynchus mykiss (rainbow trout).
KEGG pathway omy04136
Class: Cellular Processes > Transport and catabolism

Autophagy is a degradative pathway for the removal of cytoplasmic materials in eukaryotic cells, and is characterized by the formation of a double-membrane structure called the autophagosome, either in a housekeeping capacity or during stress and senescence. The process of autophagy could be divided into several stages: induction, vesicle nucleation, elongation and closure, and fusion and digestion. Most essential autophagic machineries are conserved throughout eukaryotes (see map04140 for animals and map04138 for fungi). This map is for other eukaryotes including plants and protists, where autophagy related genes (ATGs) play similar roles in the life cycle. However, autophagy has been relatively less studied in lower eukaryotes.
